phosphatidate metabolism, as a signaling molecule in Pylaiella littoralis
Subsystem of phaeogem Pylaiella littoralis, a genome-scale metabolic model of Pylaiella littoralis. It holds 4 reactions and 26 genes.

reaction | equation | compartment | EC | gene rule | PMID
1-phosphatidyl-1D-myo-inositol-4,5-bisphosphate inositoltrisphosphohydrolase | a 1-phosphatidyl-1D-myo-inositol 4,5-bisphosphate + H2O → a 1,2-diacyl-sn-glycerol + D-myo-inositol (1,4,5)-trisphosphate + H+ | cytosol | - | (P_littoralis_Contig22_41_6) or (P_littoralis_Contig314_13_1) or (P_littoralis_Contig12_18_2) or (P_littoralis_Contig1227_3_1) | -
1,2-diacylglycerol kinase (ambiguous) | ATP + a 1,2-diacyl-sn-glycerol → H+ + a phosphatidate + ADP | cytosol | - | (P_littoralis_Contig310_77_4) or (P_littoralis_Contig485_51_3) or (P_littoralis_Contig479_67_1) or (P_littoralis_Contig194_27_1) or (P_littoralis_Contig916_20_4) or (P_littoralis_Contig124_61_2) or (P_littoralis_Contig459_12_1) or (P_littoralis_Contig459_13_1) or (P_littoralis_Contig231_53_1) or (P_littoralis_Contig802_5_1) or (P_littoralis_Contig206_14_2) or (P_littoralis_Contig130_27_1) or (P_littoralis_Contig802_10_1 and P_littoralis_Contig459_2_1 and P_littoralis_Contig802_5_1) or (P_littoralis_Contig108_80_1) or (P_littoralis_Contig459_2_1) or (P_littoralis_Contig459_14_1) or (P_littoralis_Contig802_8_1) or (P_littoralis_Contig802_6_1) | -
N-acylphosphatidylethanolamine-specific phospholipase D | a phosphatidylcholine + H2O → a phosphatidate + choline + H+ | cytosol | - | (P_littoralis_Contig129_19_2) or (P_littoralis_Contig408_31_2) | -
1,2-diacyl-sn-glycerol 3-phosphate phosphohydrolase | a 1,2-diacyl-sn-glycerol 3-diphosphate + H2O → a phosphatidate + phosphate + H+ | cytosol | - | (P_littoralis_Contig92_42_9) or (P_littoralis_Contig115_73_4) | -

Genes: P_littoralis_Contig22_41_6, P_littoralis_Contig314_13_1, P_littoralis_Contig12_18_2, P_littoralis_Contig1227_3_1, P_littoralis_Contig310_77_4, P_littoralis_Contig485_51_3, P_littoralis_Contig479_67_1, P_littoralis_Contig194_27_1, P_littoralis_Contig916_20_4, P_littoralis_Contig124_61_2, P_littoralis_Contig459_12_1, P_littoralis_Contig459_13_1, P_littoralis_Contig231_53_1, P_littoralis_Contig802_5_1, P_littoralis_Contig206_14_2, P_littoralis_Contig130_27_1, P_littoralis_Contig802_10_1, P_littoralis_Contig459_2_1, P_littoralis_Contig108_80_1, P_littoralis_Contig459_14_1, P_littoralis_Contig802_8_1, P_littoralis_Contig802_6_1, P_littoralis_Contig129_19_2, P_littoralis_Contig408_31_2, P_littoralis_Contig92_42_9, P_littoralis_Contig115_73_4